Organism: Pseudonocardia kunmingensis. Proteins placed by automatic annotation (unreviewed entries).

Sub-pathway: dUMP from dCTP
Step 1 of 1: dCTP deaminase (dUMP-forming) (EC 3.5.4.30). Genes: dcd (FB558_2800, A0A543E338)
  dCTP + 2 H2O = dUMP + NH4(+) + diphosphate [RHEA:19205]

Sub-pathway: dUMP from dCTP (dUTP route)
Step 2 of 2: dUTP diphosphatase (EC 3.6.1.23). Genes: dut (FB558_0348, A0A543DW78)
  dUTP + H2O = dUMP + diphosphate + H(+) [RHEA:10248]

Pathway: dUMP biosynthesis (pyrimidine metabolism) in Pseudonocardia kunmingensis.
